Bacterial cellulose biosynthesis in Arminella tubonensis

Class: Glycan metabolism. Proteins placed by automatic annotation (unreviewed entries).

Member: cellulose synthase (UDP-forming) (EC 2.4.1.12). Genes: bcsA (CPY51_10025, A0A2W4CQ29), bcsA (CPY51_24300, A0A2W4EFG7)
  [(1->4)-beta-D-glucosyl](n) + UDP-alpha-D-glucose = [(1->4)-beta-D-glucosyl](n+1) + UDP + H(+) [RHEA:19929]
Other members. Genes: CPY51_24305 (A0A2W4CAZ7), CPY51_10030 (A0A2W4EXC6)
